NAD Metabolism in Acetobacterium woodii DSM 1030
Subsystem of EMBL GEMs Acetobacterium woodii DSM 1030, a genome-scale metabolic model of Acetobacterium woodii DSM 1030. It holds 5 reactions and 3 genes.
The model file names no subsystems; reactions are grouped by the subsystem or pathway that their identifiers have in BiGG, VMH, KEGG or MetaCyc, so a group may be only a fragment of its pathway.

1. Nicotinate-mononucleotide adenylyltransferase (NADS2), EC 6.3.5.1
   ATP + Deamino-NAD+ + L-Glutamine + H2O -> AMP + L-Glutamate + H+ + NAD+ + Diphosphate  (cytosol)
   Genes: WP_014357304.1

2. NMN synthetase (NMNS), EC 2.4.2.12
   H+ + Nicotinamide + 5-Phospho-alpha-D-ribose 1-diphosphate -> NMN + Diphosphate  (cytosol)

3. Nicotinamide ribonucleotide phosphohydrolase (NMNHYD), EC 3.1.3.5
   H2O + NMN -> Phosphate + N Ribosylnicotinamide C11H15N2O5  (cytosol)
   Genes: WP_014354595.1 or WP_014355777.1

4. Nicotinate D-ribonucleotide synthase (ATP) (NICRNS), EC 2.7.1.173
   ATP + Nicotinate D-ribonucleoside -> ADP + H+ + Nicotinate D-ribonucleotide  (cytosol)
   Genes: WP_014354595.1 or WP_014355777.1

5. 5'-nucleotidase (NT5C), EC 3.1.3.5
   H2O + Nicotinate D-ribonucleotide -> Phosphate + Nicotinate D-ribonucleoside  (cytosol)
   Genes: WP_014355777.1